A KEGG organism pathway
Organism: Clostridioides difficile 630 (Prokaryotes > Bacteria > Clostridia > Clostridioides)
Genes are placed on KEGG's reference pathway by orthology. The organism may not use every step.

Genes:
* eno (CDIF630_03462): enolase [K01689; EC 4.2.1.11]
* pnp (CDIF630_01474): polyribonucleotide nucleotidyltransferase [K00962; EC 2.7.7.8]
* rnr (CDIF630_03455): ribonuclease R [K12573; EC 3.1.13.1]
* cshA1 (CDIF630_00879): DEAD-box ATP-dependent RNA helicase CshA [K05592; EC 5.6.2.7]
* cshA2 (CDIF630_00950): DEAD-box ATP-dependent RNA helicase CshA [K05592; EC 5.6.2.7]
* dbpA (CDIF630_02415): ATP-dependent RNA helicase [K05592; EC 5.6.2.7]
* recQ (CDIF630_01887): ATP-dependent DNA helicase [K03654; EC 5.6.2.4]
* rho (CDIF630_03799): transcription termination factor Rho [K03628]
* CDIF630_01485: RNase Y [K18682; EC 3.1.-.-]
* CDIF630_01443: ribonuclease J family protein [K12574; EC 3.1.-.-]
* pfkA (CDIF630_03700): ATP-dependent 6-phosphofructokinase [K00850; EC 2.7.1.11]
* dnaK (CDIF630_02707): chaperone protein DnaK [K04043]
* groL (CDIF630_00315): 60 kDa chaperonin [K04077; EC 5.6.1.7]
* hfq (CDIF630_02179): Hfq-like RNA chaperone [K03666]

This pathway is RNA degradation - Clostridioides difficile 630.
KEGG pathway pdc03018
Class: Genetic Information Processing > Folding, sorting and degradation
